MapMan bin: External stimuli response > light > red/far red light > phytochrome-mediated agravitropism
Species: Petunia axillaris
Database: MapMan bin assignment (PLAZA 5.0)
Identifier: 26.1.1.8
Parent bin: External stimuli response > light > red/far red light
Child terms with annotated genes: External stimuli response > light > red/far red light > phytochrome-mediated agravitropism > regulator (GIL1) (2)

External stimuli response > light > red/far red light > phytochrome-mediated agravitropism > regulator (GIL1) (2):
Peaxi162Scf00369g00005, Peaxi162Scf00369g00015
